Polyamine metabolism > polyamine degradation > FAD-dependent polyamine oxidase activities > polyamine oxidase (PAO5)
Manihot esculenta, MapMan bin assignment (MapMan store resource 540)

Identifier: 8.5.2.3
Parent bin: Polyamine metabolism > polyamine degradation > FAD-dependent polyamine oxidase activities

Genes assigned to this bin (2):
- LOC110610333 (probable polyamine oxidase 5)
- LOC110603148 (probable polyamine oxidase 5)
